One subsystem of EMBL GEMs Pseudomonas resinovorans NBRC 106553, a genome-scale metabolic model of Pseudomonas resinovorans NBRC 106553: 3 reactions and 3 genes.
The model file names no subsystems; reactions are grouped by the subsystem or pathway that their identifiers have in BiGG, VMH, KEGG or MetaCyc, so a group may be only a fragment of its pathway.

1. Fatty acid  CoA ligase  hexadecanoate, EC 6.2.1.3
   ATP + CoA + Hexadecanoate (n-C16:0) → AMP + Palmitoyl-CoA (n-C16:0CoA) + Diphosphate  (cytosol)
   Genes: WP_016491135.1 or WP_016493125.1 or WP_016494422.1

2. Fatty acid  CoA ligase  hexadecenoate
   ATP + CoA + Hexadecenoate (n-C16:1) → AMP + Hexadecenoyl-CoA (n-C16:1CoA) + Diphosphate  (cytosol)
   Genes: WP_016491135.1 or WP_016493125.1

3. Fatty acid  CoA ligase  octadecenoate
   ATP + CoA + Octadecenoate (n-C18:1) → AMP + Octadecenoyl-CoA (n-C18:1CoA) + Diphosphate  (cytosol)
   Genes: WP_016491135.1 or WP_016493125.1

Subsystem: Fatty acid activation